MapMan bin: Cell wall organisation > lignin
Species: Zea mays
Database: MapMan bin assignment (PLAZA 5.0)
Identifier: 21.6
Parent bin: Cell wall organisation
Child terms with annotated genes: Cell wall organisation > lignin > monolignol biosynthesis (32); Cell wall organisation > lignin > monolignol conjugation and polymerization (13); Cell wall organisation > lignin > monolignol glycosylation and deglycosylation (3)

Cell wall organisation > lignin > monolignol biosynthesis (32):
- LOC542663 (cinnamyl alcohol dehydrogenase)
- Zm00001eb414630
- LOC103634692 (cinnamoyl-CoA reductase 1)
- LOC100279386 (uncharacterized LOC100279386)
- LOC100191539 (putative cytochrome P450 superfamily protein)
- LOC100192802 (uncharacterized LOC100192802)
- LOC100285564 (dihydroflavonol-4-reductase)
- LOC109946031 (cinnamoyl-CoA reductase 1)
- LOC100286091 (uncharacterized LOC100286091)
- LOC100194386 (uncharacterized LOC100194386)
- LOC103633123 (NADPH--cytochrome P450 reductase)
- LOC542463 (cinnamoyl CoA reductase 1)
- LOC100274274 (putative cytochrome P450 superfamily protein)
- LOC103627472 (membrane steroid-binding protein 1)
- LOC103634693 (cinnamoyl-CoA reductase 1)
- LOC100216882 (NADPH--cytochrome P450 reductase)
- LOC100125646 (catechol-O-methyltransferase)
- LOC100280580 (membrane steroid-binding protein 1)
- LOC100273589 (putative cytochrome P450 superfamily protein)
- LOC100382657 (Cinnamoyl-CoA reductase 1)
- LOC542735 (cinnamoyl CoA reductase 2)
- Zm00001eb442530
- LOC100279923 (uncharacterized LOC100279923)
- LOC100304425 (NADPH--cytochrome P450 reductase)
- LOC109943418 (membrane steroid-binding protein 1)
- LOC107282093 (Caffeoyl-CoA O-methyltransferase1)
- LOC107275240 (uncharacterized LOC107275240)
- LOC103654125 (cinnamoyl-CoA reductase 1)
- LOC100282951 (membrane steroid-binding protein 1)
- Zm00001eb101680
- LOC118475686 (membrane steroid-binding protein 1-like)
- LOC100283811 (uncharacterized LOC100283811)

Cell wall organisation > lignin > monolignol conjugation and polymerization (13):
LOC732787, LOC732786, LOC732847, LOC100193025, LOC100382033, LOC100285022, LOC100282124, LOC100216875, LOC100281551, LOC100216859, LOC103635254, LOC100283365, LOC103636702

Cell wall organisation > lignin > monolignol glycosylation and deglycosylation (3):
- LOC100272792 (beta-glucosidase)
- LOC103646225 (probable inactive beta-glucosidase 14)
- LOC103646226 (probable inactive beta-glucosidase 14)
